superoxide radicals degradation

Organism: Zostera marina
Source: ZmarinaCyc enzyme list, placed on PMN pathways by enzyme name (computationally predicted pathway/genome database)

Identifier: DETOX1-PWY
Synonyms: removal of superoxide radicals
Pathway class: Reactive Oxygen Species Degradation
Part of: reactive oxygen species degradation
Evidence in the reference record: experimental

Summary (from the reference record of this pathway):
General background: All organisms living in an aerobic environment are exposed to reactive oxygen species (ROS) that are formed through metabolic processes and various environmental stresses such as drought, air pollutants, UV light and high light intensities, chilling temperatures and external chemicals [PMID 11997379]. ROS such as superoxide- and hydroxyl radicals as well as hydrogen peroxide can cause significant damage to cell organelles accommodating vital metabolic processes such as photosynthesis and respiration. Plants have developed a defense system to face oxidative stress and scavenge oxidative radicals in form of enzymes that can detoxify ROS, such as superoxide dismutase (SOD) and catalase (CAT) (this pathway). Active oxygen species are produced during the beta-oxidation of fatty acids or as a result of photorespiration [PMID 8819328]. Arabidopsis thaliana, a member of the mustard family (oilseed plants) stores energy reserves preliminary as lipids that undergo β-oxidation during germination. As a result of that metabolic process H2O2 is produced which is detoxified by catalase. Superoxide radicals are by-products of any electron chain operating in plant cells which are disposed by superoxide dismutase. As a result ROS can be found in any compartment of the cell and plants have developed small gene families encoding for SOD and CAT that are operating in the various cell compartments [PMID 9765550] [PMID 9214587]. About the pathway: SOD's represent the first line of defense against ROS converting superoxide radicals to hydrogen peroxide and water. SOD's are differentiated with regard to their metal cofactor. There are iron-dependent, manganese-dependent and copper/zinc-dependent SOD's found in plants which differ not only by their metal cofactor but also by their subcellular location. FeSOD's are located in chloroplasts and are regarded as the most ancient SOD group. MnSOD's are found in the mitochondrion and the peroxisome and are structurally very similar to FeSOD's. The last group, the Cu-ZnSOD's operates in chloroplasts, the cytosol and even extracellular space. They are structurally very different from the other two SOD groups because of the different electrical properties of copper in comparison to iron or manganese that caused a major structural change of the protein [PMID 11997379]. To date seven SOD's have been identified Arabidopsis, three of them iron-dependent, three having copper as metal cofactor and one manganese-dependent SOD [PMID 1731963] [PMID 2263641] [PMID 9765550]. It has been demonstrated that a copper-chaperone (AtCCS, At1g12520) is crucial for the activation of all three Cu/Zn-dependent SOD's in Arabdiopsis. The SOD holoenzyme usually constitutes either a homodimer or a homotetramer. However, the exact composition of the SOD's in Arabidopsis is currently not known and remains to be verified (here displayed as polypeptides). Catalase is second in the defense line against active oxygen converting hydrogen peroxide into water and oxygen. Three genes encoding subunits of catalase and at least 6 catalase isoenzymes have been identified in Arabidopsis so far [PMID 12232134] [PMID 9214587] [PMID 8819328] [PMID 8668130]. Besides their implication in detoxifying ROS, catalase is thought to play a role in the signal transduction pathway in plants leading to the development of SAR (systemic aquired resistance) [PMID 7953568]. The functional protein of catalase is a tetramer but the question whether it exists as homo- or heterotetramer of the corresponding subunits remains to be investigated.

Reactions in order:
1. 2 superoxide + 2 H+ => hydrogen peroxide + dioxygen (EC 1.15.1.1; SUPEROX-DISMUT-RXN; location: periplasm (sensu Gram-negative Bacteria), cytosol)
   enzyme: superoxide dismutase, encoded by Zosma02g06040, Zosma05g22970, Zosma05g23190, Zosma01g19290, Zosma05g03270
2. 2 hydrogen peroxide => 2 H2O + dioxygen (EC 1.11.1.6, 1.11.1.21; CATAL-RXN; location: periplasm (sensu Gram-negative Bacteria), cytosol)
   enzyme: catalase, encoded by Zosma05g23640

Genes (6): Zosma02g06040, Zosma05g22970, Zosma05g23190, Zosma01g19290, Zosma05g03270, Zosma05g23640
